glucose and glucose-1-phosphate degradation

Organism: Zea mays P39
Source: MaizeGDB_E2P2_P39 E2P2 pathway table (computationally predicted pathway/genome database)

Reactions in order:
1. H2O + α-D-glucopyranose 1-phosphate => phosphate + D-glucopyranose (EC 3.1.3.10; GLUCOSE-1-PHOSPHAT-RXN; location: periplasm (sensu Gram-negative Bacteria), cytosol)
   no enzyme is linked to this step in the database
2. a ubiquinone [inner membrane (sensu Gram-negative Bacteria)] + D-glucopyranose [out] => a ubiquinol [inner membrane (sensu Gram-negative Bacteria)] + D-glucono-1,5-lactone [out] (EC 1.1.5.2; RXN0-6373; location: inner membrane (sensu Gram-negative Bacteria))
   enzyme: quinoprotein glucose dehydrogenase (PQQ, quinone), encoded by Zm00040ab056880, Zm00040ab143010, Zm00040ab321620
3. D-glucono-1,5-lactone + H2O => H+ + D-gluconate (EC 3.1.1.17; GLUCONOLACT-RXN; spontaneous)
4. D-glucopyranose + ATP => D-glucopyranose 6-phosphate + ADP + H+ (EC 2.7.1.1, 2.7.1.2; GLUCOKIN-RXN)
   enzyme: hexokinase, encoded by Zm00040ab081810, Zm00040ab120230, Zm00040ab128900, Zm00040ab151490, Zm00040ab163910, Zm00040ab164850, Zm00040ab301820, Zm00040ab303490, Zm00040ab312560, Zm00040ab376870, Zm00040ab386880, Zm00040ab407170, Zm00040ab454700
   follows step 1
5. α-D-glucopyranose 1-phosphate <=> D-glucopyranose 6-phosphate (EC 5.4.2.2; PHOSPHOGLUCMUT-RXN)
   enzyme: phosphoglucomutase (alpha-D-glucose-1,6-bisphosphate-dependent), encoded by Zm00040ab039610, Zm00040ab058320, Zm00040ab170240, Zm00040ab230900, Zm00040ab292300, Zm00040ab292340, Zm00040ab326030, Zm00040ab329020, Zm00040ab349330

Genes (25): Zm00040ab056880, Zm00040ab143010, Zm00040ab321620, Zm00040ab081810, Zm00040ab120230, Zm00040ab128900, Zm00040ab151490, Zm00040ab163910, Zm00040ab164850, Zm00040ab301820, Zm00040ab303490, Zm00040ab312560, Zm00040ab376870, Zm00040ab386880, Zm00040ab407170, Zm00040ab454700, Zm00040ab039610, Zm00040ab058320, Zm00040ab170240, Zm00040ab230900, Zm00040ab292300, Zm00040ab292340, Zm00040ab326030, Zm00040ab329020, Zm00040ab349330

Identifier: GLUCOSE1PMETAB-PWY
Pathway class: Sugar Degradation
Linked pathways: α-D-glucopyranose 1-phosphate -> glycogen degradation I -> D-galactose degradation I (Leloir pathway)
Evidence in the reference record: experimental

Summary (from the reference record of this pathway):
General Background

It is well known that Escherichia coli can use glucose as a sole source of carbon and energy. The D isomer of glucose is widely found in nature and the β-D-glucopyranose anomer is predominant in aqueous solution [Franks87]. Exogenous β-D-glucopyranose enters the cell through outer membrane porins and is then actively transported into the cell via the inner membrane phosphotransferase system (PTS) which transforms it into β-D-glucose 6-phosphate as it crosses the cell membrane. β-D-glucose 6-phosphate is also produced biosynthetically during gluconeogenesis. β-D-glucose 6-phosphate is one of the basic precursor metabolites for biosynthetic pathways. It is also a substrate for the central degradative pathways glycolysis and the pentose phosphate cycle.

Escherichia coli can also grow on exogenously supplied glucose-1-phosphate (minimal medium containing glucose 1-phosphate) as sole carbon source [PMID 1648777]. Endogenous α-D-glucopyranose 1-phosphate is an intermediate in the metabolism of glycogen and D-galactose. It is a building block for the sugar nucleotide UDP-α-D-glucose, which is used in some biosynthetic pathways. Reviewed by Mayer, C. and W. Boos in [ECOSAL] (see below).

About This Pathway

The dashed line connecting D-glucose with β-D-glucopyranose is meant to show that the pathway is possible, but incompletely defined. The anomeric form (α or β) of the D-glucose product of EC 3.1.3.10 is not specified by the EC and it was not found in the literature for the indicated phosphatases. However, if α-D-glucopyranose is produced, it may either spontaneously convert to β-D-glucopyranose, or Escherichia coli aldose-1-epimerase (mutarotase, EC 5.1.3.3) could convert it to β-D-glucopyranose [PMID 7966338] and in [PMID 4711601].

Substrates β-D-glucopyranose and α-D-glucopyranose 1-phosphate may be derived from exogenous sources, or endogenously produced, as indicated by the input pathway links. In general, the ability to utilize sugars and their modes of utilization are strain-dependent in Escherichia coli.

Exogenous β-D-glucopyranose uptake via the PTS curbs the utilization of other exogenous sugars, which is known as the glucose effect. This effect is lost if β-D-glucopyranose becomes limiting. Under these conditions β-D-glucopyranose can also enter the cell without phosphorylation, via outer membrane porins and the Mgl ABC transporter (not shown).

Endogenous β-D-glucopyranose can be produced by pathways for the degradation of glucose-containing disaccharides such as maltose (see pathway glycogen degradation I) α,α-trehalose, α-lactose and melibiose, as shown in the pathway links. In contrast to exogenous β-D-glucopyranose which is phosphorylated by the PTS, endogenous β-D-glucopyranose is phosphorylated by glucokinase before entering central metabolism, as shown in the pathway links (in [PMID 9023215]). More recently, a role for glucokinase and glucose in a complex regulatory mechanism for maltose utilization involving Glk, MalT, Mlc and PtsG has been proposed [PMID 19028900].

It is possible that high levels of β-D-glucopyranose could accumulate inside the cell under certain conditions. It has been shown that the maltose acetyltransferase product of gene maa efficiently acetylates both maltose and β-D-glucopyranose (not shown). Evidence suggests that acetylation could be a detoxification mechanism in which acetylated β-D-glucopyranose diffuses from the cell [PMID 7012137, 1856235].

There is evidence that β-D-glucopyranose can be oxidized to D-glucono-1,5-lactone (glucono-δ-lactone) by inner membrane glucose dehydrogenase. However, the fate of the D-glucono-1,5-lactone remains unclear. It has been reported that membrane vesicles from glucose-grown Escherichia coli oxidized glucose to gluconate in the presence of pyrroloquinoline quinone, a cofactor for glucose dehydrogenase [PMID 3926746]. A gluconolactonase (EC 3.1.1.17) has been partially characterized in Escherichia coli, but its D-gluconate product was not specifically identified [PMID 4625870] and no gene encoding this enzyme has been identified. D-gluconate can be degraded by a glucose utilization pathway that was described early [PMID 14882337], as shown in the pathway link. In addition, more recent work suggested possible excretion of D-gluconate although this compound was not specifically identified [PMID 20215780].

α-D-glucopyranose 1-phosphate is reversibly converted by phosphoglucomutase to α-D-glucose 6-phosphate. α-D-glucopyranose 1-phosphate is used in glycogen biosynthesis (see glycogen biosynthesis I (from ADP-D-Glucose)) and is produced during glycogen degradation (see glycogen degradation I). α-D-glucose 6-phosphate may spontaneously convert to β-D-glucose 6-phosphate in the physiological pH range [PMID 14275652]. In addition, a glucose-6-phosphate 1-epimerase had been identified in Escherichia coli ATCC 9637 that could catalyze this production of β-D-glucose 6-phosphate.

Several phosphatases may catalyze the production of D-glucose (anomeric form unspecified) from α-D-glucopyranose 1-phosphate. The product of gene agp is a periplasmic enzyme that scavenges glucose and allows Escherichia coli to grow with glucose-1-phosphate as sole carbon source [PMID 1648777] and in [PMID 12782623].

Reviewed in Mayer, C. and W. Boos (2005) "Hexose/Pentose and Hexitol/Pentitol Metabolism." EcoSal module 3.4.1 [ECOSAL].
